Thiamine metabolism - Pragia fontium
KEGG pathway pfq00730
Organism: Pragia fontium (Prokaryotes > Bacteria > Enterobacteria > Pragia)
The steps and any description are KEGG's general ones. This genome's genes are matched to them by orthology.
Class: Metabolism > Metabolism of cofactors and vitamins

Thiamine biosynthesis, prokaryotes, AIR (+ DXP/tyrosine) => TMP/TPP (module M00127, complete in this genome):
1. Sulfur-carrier protein => Adenylyl-[sulfur-carrier protein]. Sulfur-carrier protein + ATP <=> Adenylyl-[sulfur-carrier protein] + Diphosphate (R07459, EC 2.7.7.73). Catalysed by sulfur carrier protein ThiS adenylyltransferase: QQ39_15885.
2. Adenylyl-[sulfur-carrier protein] => Thiocarboxy-[sulfur-carrier protein]. [Enzyme]-S-sulfanylcysteine + Adenylyl-[sulfur-carrier protein] + Reduced acceptor <=> AMP + Thiocarboxy-[sulfur-carrier protein] + [Enzyme]-cysteine + Acceptor (R07461, EC 2.8.1.4). Catalysed by tRNA uracil 4-sulfurtransferase: QQ39_12325.
3. New starting compound: L-Tyrosine => Iminoglycine. L-Tyrosine + S-Adenosyl-L-methionine + Reduced acceptor <=> Iminoglycine + 4-Cresol + 5'-Deoxyadenosine + L-Methionine + Acceptor (R10246, EC 4.1.99.19). Catalysed by 2-iminoacetate synthase: thiH (QQ39_15900).
4. 1-Deoxy-D-xylulose 5-phosphate + Iminoglycine + Thiocarboxy-[sulfur-carrier protein] => 2-[(2R,5Z)-2-Carboxy-4-methylthiazol-5(2H)-ylidene]ethyl phosphate. 1-Deoxy-D-xylulose 5-phosphate + Iminoglycine + Thiocarboxy-[sulfur-carrier protein] <=> 2-[(2R,5Z)-2-Carboxy-4-methylthiazol-5(2H)-ylidene]ethyl phosphate + Sulfur-carrier protein + 2 H2O (R10247, EC 2.8.1.10). Catalysed by thiazole synthase: QQ39_15895.
5. 2-[(2R,5Z)-2-Carboxy-4-methylthiazol-5(2H)-ylidene]ethyl phosphate => 2-(2-Carboxy-4-methylthiazol-5-yl)ethyl phosphate. Reaction R09977. No gene is listed for this step.
6. New starting compound: Aminoimidazole ribotide => 4-Amino-2-methyl-5-(phosphooxymethyl)pyrimidine. Aminoimidazole ribotide + S-Adenosyl-L-methionine <=> 4-Amino-2-methyl-5-(phosphooxymethyl)pyrimidine + 5'-Deoxyadenosine + L-Methionine + Formate + CO (R03472, EC 4.1.99.17). Catalysed by phosphomethylpyrimidine synthase: QQ39_15875.
7. 4-Amino-2-methyl-5-(phosphooxymethyl)pyrimidine => 4-Amino-5-hydroxymethyl-2-methylpyrimidine diphosphate. ATP + 4-Amino-2-methyl-5-(phosphooxymethyl)pyrimidine <=> ADP + 4-Amino-5-hydroxymethyl-2-methylpyrimidine diphosphate (R04509, EC 2.7.4.7). Catalysed by hydroxymethylpyrimidine/phosphomethylpyrimidine kinase: QQ39_13375.
8. 4-Amino-5-hydroxymethyl-2-methylpyrimidine diphosphate + 2-(2-Carboxy-4-methylthiazol-5-yl)ethyl phosphate => Thiamin monophosphate. 4-Amino-5-hydroxymethyl-2-methylpyrimidine diphosphate + 2-(2-Carboxy-4-methylthiazol-5-yl)ethyl phosphate <=> Thiamin monophosphate + Diphosphate + CO2 (R10712, EC 2.5.1.3). Catalysed by thiamine-phosphate pyrophosphorylase: QQ39_15880.
9. Thiamin monophosphate => Thiamin diphosphate. ATP + Thiamin monophosphate <=> ADP + Thiamin diphosphate (R00617, EC 2.7.4.16). Catalysed by thiamine-monophosphate kinase: QQ39_12350.

Thiamine salvage pathway, HMP/HET => TMP (module M00899, complete in this genome):
1. 5-(2-Hydroxyethyl)-4-methylthiazole => 4-Methyl-5-(2-phosphooxyethyl)thiazole. ATP + 5-(2-Hydroxyethyl)-4-methylthiazole <=> ADP + 4-Methyl-5-(2-phosphooxyethyl)thiazole (R04448, EC 2.7.1.50). Catalysed by hydroxyethylthiazole kinase: QQ39_13380.
2. New starting compound: 4-Amino-5-hydroxymethyl-2-methylpyrimidine => 4-Amino-2-methyl-5-(phosphooxymethyl)pyrimidine. ATP + 4-Amino-5-hydroxymethyl-2-methylpyrimidine <=> ADP + 4-Amino-2-methyl-5-(phosphooxymethyl)pyrimidine (R03471, EC 2.7.1.49). Catalysed by hydroxymethylpyrimidine/phosphomethylpyrimidine kinase: QQ39_13375.
3. 4-Amino-2-methyl-5-(phosphooxymethyl)pyrimidine => 4-Amino-5-hydroxymethyl-2-methylpyrimidine diphosphate. Reaction R04509 (QQ39_13375), as in step 7 of module M00127.
4. 4-Amino-5-hydroxymethyl-2-methylpyrimidine diphosphate + 4-Methyl-5-(2-phosphooxyethyl)thiazole => Thiamin monophosphate. 4-Amino-5-hydroxymethyl-2-methylpyrimidine diphosphate + 4-Methyl-5-(2-phosphooxyethyl)thiazole <=> Diphosphate + Thiamin monophosphate (R03223, EC 2.5.1.3). Catalysed by thiamine-phosphate pyrophosphorylase: QQ39_15880.

Further reactions:
Thiamin monophosphate => Thiamine. Thiamin monophosphate + H2O <=> Thiamine + Orthophosphate (R02135, EC 3.1.3.1, 3.1.3.100). Catalysed by alkaline phosphatase: QQ39_12155; ribosome biogenesis GTPase / thiamine phosphate phosphatase: QQ39_02020.
Thiamin diphosphate => Thiamin monophosphate. Thiamin diphosphate + H2O <=> Thiamin monophosphate + Orthophosphate (R00615, EC 3.6.1.-). Catalysed by ribosome biogenesis GTPase / thiamine phosphate phosphatase: QQ39_02020.
Thiamin diphosphate => Thiamin triphosphate. Thiamin diphosphate + ADP <=> Thiamin triphosphate + AMP (R11319, EC 2.7.4.3). Catalysed by adenylate kinase: adk (QQ39_06130).
Thiamine => Thiamin monophosphate. ATP + Thiamine <=> ADP + Thiamin monophosphate (R02134, EC 2.7.1.89). Catalysed by thiamine kinase: QQ39_07990.
D-Glyceraldehyde 3-phosphate + Pyruvate => 1-Deoxy-D-xylulose 5-phosphate. Pyruvate + D-Glyceraldehyde 3-phosphate <=> 1-Deoxy-D-xylulose 5-phosphate + CO2 (R05636, EC 2.2.1.7). Catalysed by 1-deoxy-D-xylulose-5-phosphate synthase: QQ39_12345.
[Enzyme]-cysteine + L-Cysteine => [Enzyme]-S-sulfanylcysteine. [Enzyme]-cysteine + L-Cysteine <=> [Enzyme]-S-sulfanylcysteine + L-Alanine (R07460, EC 2.8.1.7). Catalysed by cysteine desulfurase: QQ39_13680.

Modules complete in this genome:
Thiamine biosynthesis, prokaryotes, AIR (+ DXP/tyrosine) => TMP/TPP (M00127)
Thiamine salvage pathway, HMP/HET => TMP (M00899)
